Pentose phosphate pathway in Flagellimonas nanhaiensis

Class: Carbohydrate degradation. Proteins placed by automatic annotation (unreviewed entries).

Sub-pathway: D-glyceraldehyde 3-phosphate and beta-D-fructose 6-phosphate from D-ribose 5-phosphate and D-xylulose 5-phosphate (non-oxidative stage)
Step 2 of 3: transaldolase (EC 2.2.1.2). Genes: fsa (DX873_04115, A0A371JU96)
  D-sedoheptulose 7-phosphate + D-glyceraldehyde 3-phosphate = D-erythrose 4-phosphate + beta-D-fructose 6-phosphate [RHEA:17053]

Sub-pathway: D-ribulose 5-phosphate from D-glucose 6-phosphate (oxidative stage)
Step 1 of 3: glucose-6-phosphate dehydrogenase (NADP(+)) (EC 1.1.1.49); glucose-6-phosphate dehydrogenase [NAD(P)(+)] (EC 1.1.1.363). Genes: zwf (DX873_03510, A0A371JTX4)
  D-glucose 6-phosphate + NADP(+) = 6-phospho-D-glucono-1,5-lactone + NADPH + H(+) [RHEA:15841]
Step 2 of 3: 6-phosphogluconolactonase (EC 3.1.1.31). Genes: pgl (DX873_03515, A0A371JTX3)
  6-phospho-D-glucono-1,5-lactone + H2O = 6-phospho-D-gluconate + H(+) [RHEA:12556]
Step 3 of 3: phosphogluconate dehydrogenase (NADP(+)-dependent, decarboxylating) (EC 1.1.1.44). Genes: DX873_03505 (A0A371JTZ1)
  6-phospho-D-gluconate + NADP(+) = D-ribulose 5-phosphate + CO2 + NADPH [RHEA:10116]
